Organism: Desulfonatronospira thiodismutans ASO3-1. Proteins placed by automatic annotation (unreviewed entries).

Member: 3-deoxy-8-phosphooctulonate synthase (EC 2.5.1.55). Genes: kdsA (Dthio_PD0949, D6SSE8)
  D-arabinose 5-phosphate + phosphoenolpyruvate + H2O = 3-deoxy-alpha-D-manno-2-octulosonate-8-phosphate + phosphate [RHEA:14053]

Pathway: lipopolysaccharide biosynthesis (bacterial outer membrane biogenesis) in Desulfonatronospira thiodismutans ASO3-1.
